Organism: Kocuria subflava. Proteins placed by automatic annotation (unreviewed entries).

Member: 3-hydroxyisobutyrate dehydrogenase (EC 1.1.1.31). Genes: mmsB (GTW58_09500, A0A846U5V5)
  3-hydroxy-2-methylpropanoate + NAD(+) = 2-methyl-3-oxopropanoate + NADH + H(+) [RHEA:17681]

Pathway: L-valine degradation (amino-acid degradation) in Kocuria subflava.
